# ErbB signaling pathway - Triplophysa rosa
KEGG pathway tros04012
Organism: Triplophysa rosa (Eukaryotes > Animals > Fishes > Cypriniformes)
The steps and any description are KEGG's general ones. This genome's genes are matched to them by orthology.
Class: Environmental Information Processing > Signal transduction

Interactions and regulation (reference wiring, genes placed by orthology):
- Key: -> activation, -| inhibition, => induced expression, =| repressed expression, --- binding, -+- dissociation, ..> indirect effect, -/- lost interaction, ... state change.
- egf -> egfra/130546779 [EGFR]
- egfra/130546779 [EGFR] -> plcg1/plcg2; stat5b; crk/crkl; shc1/shc2/shc3 (phosphorylation)
- egfra/130546779 [EGFR] -> src; grb2b
- plcg1/plcg2 is linked to camk2b2 group (camk2b2, camk2b1, camk2d1, camk2d2, camk2g2, camk2g1, 130550120 [CAMK2]) via D-myo-Inositol 1,4,5-trisphosphate
- plcg1/plcg2 is linked to prkcab group (prkcab, prkcba, prkcbb, prkcg) via Diacylglycerol
- src -> ptk2ab/ptk2aa (phosphorylation)
- crk/crkl -> abl1/abl2
- shc1/shc2/shc3 -> grb2b
- grb2b -> sos2/sos1
- sos2/sos1 -> hrasa group (hrasa, hrasb, kras, nras, zgc:55558)
- hrasa group -> braf/raf1b/araf
- braf/raf1b/araf -> map2k1/map2k2a/map2k2b (phosphorylation)
- map2k1/map2k2a/map2k2b -> mapk3/mapk1 (phosphorylation)
- mapk3/mapk1 -> myca/mycb; elk1 (phosphorylation)
- grb2b -> gab1
- gab1 -> pik3cd group (pik3cd, pik3cb, pik3ca, pik3r2, pik3r3b, pik3r1, zgc:158659)
- pik3cd group is linked to akt2l group (akt2l, akt3b, akt3a, akt1, akt2, 130565792 [AKT]) via Phosphatidylinositol-3,4,5-trisphosphate
- akt2l group -> mtor (phosphorylation)
- akt2l group -| badb/bada; gsk3bb/gsk3ba; cdkn1ba/cdkn1bb; cdkn1a/cdkn1d (phosphorylation)
- mtor -> rps6kb1a/rps6kb1b/130569611 [RPS6KB] (phosphorylation)
- mtor -| eif4ebp1 (phosphorylation)
- egfra/130546779 [EGFR] -> plcg1/plcg2; cbl/cblb; stat5b; crk/crkl (phosphorylation)
- egfra/130546779 [EGFR] -> src; grb2b
- egfra/130546779 [EGFR] ..> nck1b/nck1a
- nck1b/nck1a -> pak1 group (pak1, pak2b, pak2a, pak4, pak5, pak6b, 130565160 [PAK3], 130560829 [PAK6])
- pak1 group ..> map2k4b/map2k7/130561750 [MAP2K4]
- map2k4b/map2k7/130561750 [MAP2K4] -> mapk8a/mapk10/mapk9 (phosphorylation)
- mapk8a/mapk10/mapk9 -> june/jun; elk1 (phosphorylation)
- tgfa -> egfra/130546779 [EGFR]
- btc -> egfra/130546779 [EGFR]
- hbegfa/hbegfb -> egfra/130546779 [EGFR]
- erbb2 -> shc1/shc2/shc3 (phosphorylation)
- erbb2 -> grb2b
- nrg1 -> erbb3b/erbb3a
- erbb3b/erbb3a -> pik3cd group
- nrg2b/nrg2a -> erbb3b/erbb3a
- the complex of erbb3b/erbb3a + erbb2 -> shc1/shc2/shc3 (phosphorylation)
- the complex of erbb3b/erbb3a + erbb2 -> grb2b
- erbb2 -> shc1/shc2/shc3 (phosphorylation)
- erbb2 -> grb2b; pik3cd group

Genes:
- pik3cd (130545256): phosphatidylinositol 4,5-bisphosphate 3-kinase catalytic subunit delta isoform [K00922; EC 2.7.1.153]
- zgc:158659 (130545271): phosphatidylinositol 4,5-bisphosphate 3-kinase catalytic subunit alpha isoform [K00922; EC 2.7.1.153]
- pik3cb (130564405): phosphatidylinositol 4,5-bisphosphate 3-kinase catalytic subunit beta isoform isoform X1 [K00922; EC 2.7.1.153]
- pik3ca (130570982): phosphatidylinositol 4,5-bisphosphate 3-kinase catalytic subunit alpha isoform [K00922; EC 2.7.1.153]
- plcg1 (130545503): 1-phosphatidylinositol 4,5-bisphosphate phosphodiesterase gamma-1 isoform X1 [K01116; EC 3.1.4.11]
- badb (130556339): BCL2 associated agonist of cell death b [K02158]
- bada (130569788): bcl2-associated agonist of cell death [K02158]
- pik3r2 (130555087): phosphatidylinositol 3-kinase regulatory subunit beta [K02649]
- pik3r3b (130556269): phosphoinositide-3-kinase, regulatory subunit 3b (gamma) isoform X1 [K02649]
- pik3r1 (130566832): phosphatidylinositol 3-kinase regulatory subunit alpha [K02649]
- prkcab (130561027): LOW QUALITY PROTEIN: protein kinase C alpha type [K02677; EC 2.7.11.13]
- hrasa (130551615): HRas proto-oncogene, GTPase a [K02833]
- hrasb (130554426): HRas proto-oncogene, GTPase b [K02833]
- gsk3bb (130553417): glycogen synthase kinase 3 beta, genome duplicate b [K03083; EC 2.7.11.26]
- gsk3ba (130556037): glycogen synthase kinase-3 beta [K03083; EC 2.7.11.26]
- sos2 (130559547): son of sevenless homolog 2 [K03099]
- sos1 (130571463): son of sevenless homolog 1 isoform X1 [K03099]
- egf (130563551): epidermal growth factor [K04357]
- 130546779: epidermal growth factor receptor [K04361; EC 2.7.10.1]
- egfra (130554082): epidermal growth factor receptor [K04361; EC 2.7.10.1]
- grb2b (130561572): growth factor receptor-bound protein 2b [K04364]
- braf (130547780): serine/threonine-protein kinase B-raf isoform X1 [K04365; EC 2.7.11.1]
- raf1b (130570996): RAF proto-oncogene serine/threonine-protein kinase [K04366; EC 2.7.11.1]
- map2k1 (130562953): dual specificity mitogen-activated protein kinase kinase 1 [K04368; EC 2.7.12.2]
- map2k2a (130549161): dual specificity mitogen-activated protein kinase kinase 2a [K04369; EC 2.7.12.2]
- map2k2b (130553870): dual specificity mitogen-activated protein kinase kinase 2b [K04369; EC 2.7.12.2]
- mapk3 (130561543): mitogen-activated protein kinase 3 [K04371; EC 2.7.11.24]
- mapk1 (130564406): mitogen-activated protein kinase 1 [K04371; EC 2.7.11.24]
- elk1 (130567935): ETS domain-containing protein Elk-1 isoform X1 [K04375]
- myca (130546959): Myc proto-oncogene protein [K04377]
- mycb (130554414): Myc proto-oncogene protein [K04377]
- pak1 (130562771): serine/threonine-protein kinase PAK 1 [K04409; EC 2.7.11.1]
- pak2b (130548987): p21-activated kinase 2 [K04410; EC 2.7.11.1]
- pak2a (130554182): p21-activated kinase 2 [K04410; EC 2.7.11.1]
- 130561750: mitogen-activated protein kinase kinase 4 [K04430; EC 2.7.12.2]
- map2k4b (130569375): mitogen-activated protein kinase kinase 4 [K04430; EC 2.7.12.2]
- map2k7 (130552981): mitogen-activated protein kinase kinase 7 [K04431; EC 2.7.12.2]
- crk (130564632): adapter molecule crk [K04438]
- crkl (130570638): crk-like protein [K04438]
- mapk8a (130558723): LOW QUALITY PROTEIN: mitogen-activated protein kinase 8 [K04440; EC 2.7.11.24]
- mapk10 (130569911): mitogen-activated protein kinase 10 isoform X1 [K04440; EC 2.7.11.24]
- mapk9 (130569997): mitogen-activated protein kinase 9 isoform X1 [K04440; EC 2.7.11.24]
- june (130545711): transcription factor AP-1 [K04448]
- jun (130565747): transcription factor AP-1 [K04448]
- akt2l (130546009): v-akt murine thymoma viral oncogene homolog 2, like [K04456; EC 2.7.11.1]
- akt3b (130553513): RAC-gamma serine/threonine-protein kinase [K04456; EC 2.7.11.1]
- akt3a (130559416): RAC-gamma serine/threonine-protein kinase [K04456; EC 2.7.11.1]
- akt1 (130560557): RAC-alpha serine/threonine-protein kinase [K04456; EC 2.7.11.1]
- akt2 (130562835): RAC-beta serine/threonine-protein kinase [K04456; EC 2.7.11.1]
- 130565792: RAC-alpha serine/threonine-protein kinase isoform X1 [K04456; EC 2.7.11.1]
- camk2b2 (130545748): calcium/calmodulin-dependent protein kinase type II subunit beta isoform X1 [K04515; EC 2.7.11.17]
- camk2b1 (130549675): calcium/calmodulin-dependent protein kinase (CaM kinase) II beta 1 isoform X1 [K04515; EC 2.7.11.17]
- 130550120: calcium/calmodulin-dependent protein kinase type II subunit alpha-like [K04515; EC 2.7.11.17]
- camk2d1 (130551882): calcium/calmodulin-dependent protein kinase type II delta 1 chain [K04515; EC 2.7.11.17]
- camk2d2 (130552663): calcium/calmodulin-dependent protein kinase type II delta 2 chain isoform X1 [K04515; EC 2.7.11.17]
- camk2g2 (130559418): calcium/calmodulin-dependent protein kinase type II subunit gamma isoform X1 [K04515; EC 2.7.11.17]
- camk2g1 (130569278): calcium/calmodulin-dependent protein kinase (CaM kinase) II gamma 1 isoform X1 [K04515; EC 2.7.11.17]
- rps6kb1a (130545839): ribosomal protein S6 kinase beta-1 isoform X1 [K04688; EC 2.7.11.1]
- rps6kb1b (130564643): ribosomal protein S6 kinase beta-1 [K04688; EC 2.7.11.1]
- 130569611: ribosomal protein S6 kinase beta-2-like [K04688; EC 2.7.11.1]
- cbl (130564410): E3 ubiquitin-protein ligase CBL isoform X1 [K04707; EC 2.3.2.27]
- erbb2 (130568880): receptor tyrosine-protein kinase erbB-2 [K05083; EC 2.7.10.1]
- erbb3b (130545609): receptor tyrosine-protein kinase erbB-3 [K05084; EC 2.7.10.1]
- erbb3a (130556947): receptor tyrosine-protein kinase erbB-3 [K05084; EC 2.7.10.1]
- nrg1 (130545689): neuregulin 1 [K05455]
- nrg2b (130564204): neuregulin 2 [K05456]
- nrg2a (130570790): neuregulin 2 [K05456]
- 130559702: neuregulin 3 [K05457]
- nrg3b (130569151): neuregulin 3 [K05457]
- 130551914: neuregulin 4 [K05458]
- src (130571822): proto-oncogene tyrosine-protein kinase Src isoform X1 [K05704; EC 2.7.10.2]
- ptk2ab (130558020): focal adhesion kinase 1 isoform X1 [K05725; EC 2.7.10.2]
- ptk2aa (130566708): protein tyrosine kinase 2aa isoform X1 [K05725; EC 2.7.10.2]
- 130565160: p21-activated kinase 3 [K05733; EC 2.7.11.1]
- pak4 (130565344): p21-activated kinase 4 [K05734; EC 2.7.11.1]
- 130560829: p21-activated kinase 6 [K05735; EC 2.7.11.1]
- pak6b (130565777): p21-activated kinase 6 [K05735; EC 2.7.11.1]
- pak5 (130565541): p21-activated kinase 5 [K05736; EC 2.7.11.1]
- plcg2 (130562479): 1-phosphatidylinositol 4,5-bisphosphate phosphodiesterase gamma-2 [K05859; EC 3.1.4.11]
- shc1 (130557460): SHC-transforming protein 1 isoform X1 [K06279]
- abl1 (130565259): abelson tyrosine-protein kinase 1 [K06619; EC 2.7.10.2]
- cdkn1ba (130547811): cyclin-dependent kinase inhibitor 1B [K06624]
- cdkn1bb (130551575): cyclin-dependent kinase inhibitor 1B [K06624]
- cdkn1a (130548969): cyclin-dependent kinase inhibitor 1A [K06625]
- cdkn1d (130551066): cyclin-dependent kinase inhibitor 1A [K06625]
- mtor (130567611): serine/threonine-protein kinase mTOR [K07203; EC 2.7.11.1]
- eif4ebp1 (130569695): eukaryotic translation initiation factor 4E-binding protein 1 [K07205]
- nck1b (130547456): NCK adaptor protein 1 [K07365]
- nck1a (130554510): NCK adaptor protein 1 [K07365]
- kras (130551760): GTPase KRas [K07827]
- zgc:55558 (130561674): GTPase KRas [K07827]
- nras (130567677): GTPase NRas [K07828]
- hbegfa (130563827): heparin-binding EGF-like growth factor [K08523]
- hbegfb (130570307): heparin-binding EGF-like growth factor [K08523]
- tgfa (130557359): transforming growth factor, alpha [K08774]
- araf (130565845): serine/threonine-protein kinase A-Raf [K08845; EC 2.7.11.1]
- abl2 (130567962): abelson tyrosine-protein kinase 2 [K08887; EC 2.7.10.2]
- gab1 (130552585): GRB2-associated-binding protein 1 isoform X1 [K09593]
- btc (130570392): betacellulin [K09783]
- stat5b (130568732): signal transducer and activator of transcription 5B [K11224]
- shc2 (130548718): SHC-transforming protein 2 isoform X1 [K17447]
- shc3 (130570122): LOW QUALITY PROTEIN: SHC-transforming protein 3 [K17448]
- prkcba (130552482): classical protein kinase C beta type [K19662; EC 2.7.11.13]
- prkcbb (130560997): classical protein kinase C beta type [K19662; EC 2.7.11.13]
- prkcg (130557446): classical protein kinase C gamma type [K19663; EC 2.7.11.13]
- cblb (130545654): E3 ubiquitin-protein ligase CBL-B [K22517; EC 2.3.2.27]
